Lysine biosynthesis - Scardovia inopinata
KEGG pathway sij00300
Organism: Scardovia inopinata (Prokaryotes > Bacteria > Actinomycetota > Scardovia)
Derived from the reference map by orthology, which does not show that the pathway is active here.
Class: Metabolism > Amino acid metabolism

## Lysine biosynthesis, acetyl-DAP pathway, aspartate => lysine (module M00525, complete in this genome)
1. L-Aspartate => 4-Phospho-L-aspartate. ATP + L-Aspartate <=> ADP + 4-Phospho-L-aspartate (R00480, EC 2.7.2.4). Catalysed by aspartate kinase: SCIP_1312.
2. 4-Phospho-L-aspartate => L-Aspartate 4-semialdehyde. L-Aspartate 4-semialdehyde + Orthophosphate + NADP+ <=> 4-Phospho-L-aspartate + NADPH + H+ (R02291, EC 1.2.1.11). Catalysed by aspartate-semialdehyde dehydrogenase: SCIP_1310.
3. L-Aspartate 4-semialdehyde => (2S,4S)-4-Hydroxy-2,3,4,5-tetrahydrodipicolinate. L-Aspartate 4-semialdehyde + Pyruvate <=> (2S,4S)-4-Hydroxy-2,3,4,5-tetrahydrodipicolinate + H2O (R10147, EC 4.3.3.7). Catalysed by 4-hydroxy-tetrahydrodipicolinate synthase: SCIP_0836.
4. (2S,4S)-4-Hydroxy-2,3,4,5-tetrahydrodipicolinate => 2,3,4,5-Tetrahydrodipicolinate. 2,3,4,5-Tetrahydrodipicolinate + NAD+ + H2O <=> (2S,4S)-4-Hydroxy-2,3,4,5-tetrahydrodipicolinate + NADH + H+ (R04198, EC 1.17.1.8). Catalysed by 4-hydroxy-tetrahydrodipicolinate reductase: SCIP_0835. Alternatively: 2,3,4,5-Tetrahydrodipicolinate + NADP+ + H2O <=> (2S,4S)-4-Hydroxy-2,3,4,5-tetrahydrodipicolinate + NADPH + H+ (R04199, EC 1.17.1.8). Catalysed by 4-hydroxy-tetrahydrodipicolinate reductase: SCIP_0835.
5. 2,3,4,5-Tetrahydrodipicolinate => N-Acetyl-L-2-amino-6-oxopimelate. 2,3,4,5-Tetrahydrodipicolinate + Acetyl-CoA + H2O <=> N-Acetyl-L-2-amino-6-oxopimelate + CoA (R04364, EC 2.3.1.89). Catalysed by tetrahydrodipicolinate N-acetyltransferase: SCIP_0838.
6. N-Acetyl-L-2-amino-6-oxopimelate => N6-Acetyl-LL-2,6-diaminoheptanedioate. N6-Acetyl-LL-2,6-diaminoheptanedioate + 2-Oxoglutarate <=> N-Acetyl-L-2-amino-6-oxopimelate + L-Glutamate (R04467, EC 2.6.1.-). Catalysed by aminotransferase: SCIP_0834.
7. N6-Acetyl-LL-2,6-diaminoheptanedioate <=> LL-2,6-Diaminoheptanedioate. N6-Acetyl-LL-2,6-diaminoheptanedioate + H2O <=> Acetate + LL-2,6-Diaminoheptanedioate (R02733, EC 3.5.1.47). Catalysed by N-acetyldiaminopimelate deacetylase: SCIP_0837.
8. LL-2,6-Diaminoheptanedioate <=> meso-2,6-Diaminoheptanedioate (R02735, EC 5.1.1.7). Catalysed by diaminopimelate epimerase: SCIP_0840.
9. meso-2,6-Diaminoheptanedioate => L-Lysine. meso-2,6-Diaminoheptanedioate <=> L-Lysine + CO2 (R00451, EC 4.1.1.20). Catalysed by diaminopimelate decarboxylase: SCIP_0839.

## Further reactions
* UDP-N-acetylmuramoyl-L-alanyl-gamma-D-glutamyl-meso-2,6-diaminopimelate => UDP-N-acetylmuramoyl-L-alanyl-D-glutamyl-6-carboxy-L-lysyl-D-alanyl-D-alanine. ATP + UDP-N-acetylmuramoyl-L-alanyl-gamma-D-glutamyl-meso-2,6-diaminopimelate + D-Alanyl-D-alanine <=> ADP + Orthophosphate + UDP-N-acetylmuramoyl-L-alanyl-D-glutamyl-6-carboxy-L-lysyl-D-alanyl-D-alanine (R04617, EC 6.3.2.10). Catalysed by UDP-N-acetylmuramoyl-tripeptide--D-alanyl-D-alanine ligase: SCIP_0878.
* L-Homoserine <=> L-Aspartate 4-semialdehyde. L-Homoserine + NAD+ <=> L-Aspartate 4-semialdehyde + NADH + H+ (R01773, EC 1.1.1.3). Catalysed by homoserine dehydrogenase: SCIP_1283.
* L-Homoserine <=> L-Aspartate 4-semialdehyde. L-Homoserine + NADP+ <=> L-Aspartate 4-semialdehyde + NADPH + H+ (R01775, EC 1.1.1.3). Catalysed by homoserine dehydrogenase: SCIP_1283.

## Modules complete in this genome
* Lysine biosynthesis, acetyl-DAP pathway, aspartate => lysine (M00525)
